Organism: Arthrobacter agilis. Proteins placed by automatic annotation (unreviewed entries).

Member: thymidylate synthase (EC 2.1.1.45). Genes: thyA (CVO76_09255, A0A2L0UEV4)
  dUMP + (6R)-5,10-methylene-5,6,7,8-tetrahydrofolate = 7,8-dihydrofolate + dTMP [RHEA:12104]

Pathway: dTTP biosynthesis (pyrimidine metabolism) in Arthrobacter agilis.
